phytate degradation I

Organism: Cucumis sativus
Source: CucumberCyc enzyme list, placed on PMN pathways by enzyme name (computationally predicted pathway/genome database)

Reactions in order:
1. phytate + H2O => D-myo-inositol (1,2,3,5,6) pentakisphosphate + phosphate (EC 3.1.3.26; RXN-7241)
   enzyme: myo-inositol-hexakisphosphate 4-phosphohydrolase, encoded by Cucsa.193960
2. D-myo-inositol (1,2,3,5,6) pentakisphosphate + H2O => D-myo-inositol (1,2,3,6) tetrakisphosphate + phosphate (RXN-7247)
   no enzyme is linked to this step in the database
3. D-myo-inositol (1,2,3,6) tetrakisphosphate + H2O => D-myo-inositol (1,2,3) trisphosphate + phosphate (RXN-7248)
   no enzyme is linked to this step in the database
4. D-myo-inositol (1,2,3) trisphosphate + H2O => D-myo-inositol (1,2) bisphosphate + phosphate (EC 3.1.3.62; RXN-7250)
   no enzyme is linked to this step in the database
5. D-myo-inositol (1,2,3,6) tetrakisphosphate + H2O => D-myo-inositol (1,2,6) trisphosphate + phosphate (RXN-7249)
   no enzyme is linked to this step in the database
   follows step 2
6. phytate + H2O => D-myo-inositol (1,2,4,5,6)-pentakisphosphate + phosphate (EC 3.1.3.8; RXN0-1001)
   enzyme: 3-phytase, encoded by Cucsa.247490, Cucsa.247500, Cucsa.247510, Cucsa.383130, Cucsa.020120, Cucsa.020130
7. D-myo-inositol (1,2,4,5,6)-pentakisphosphate + H2O => D-myo-inositol (1,2,5,6) tetrakisphosphate + phosphate (RXN-7243)
   no enzyme is linked to this step in the database
8. D-myo-inositol (1,2,3,5,6) pentakisphosphate + H2O => D-myo-inositol (1,2,5,6) tetrakisphosphate + phosphate (RXN-7242)
   no enzyme is linked to this step in the database
   follows step 1
9. D-myo-inositol (1,2,5,6) tetrakisphosphate + H2O => D-myo-inositol (1,2,6) trisphosphate + phosphate (RXN-7244)
   no enzyme is linked to this step in the database
   follows step 7
10. D-myo-inositol (1,2,6) trisphosphate + H2O => D-myo-inositol (1,2) bisphosphate + phosphate (RXN-7245)
   no enzyme is linked to this step in the database
   follows step 5
11. D-myo-inositol (1,2) bisphosphate + H2O => 1D-myo-inositol 1-monophosphate + phosphate (EC 3.1.3; RXN-7251)
   no enzyme is linked to this step in the database
   follows step 4
12. H2O + 1D-myo-inositol 1-monophosphate => myo-inositol + phosphate (EC 3.1.3.25; RXN0-5408)
   no enzyme is linked to this step in the database
13. D-myo-inositol (1,2) bisphosphate + H2O => 1D-myo-inositol 2-monophosphate + phosphate (EC 3.1.3.62; RXN-7246)
   no enzyme is linked to this step in the database
   follows step 4, 10
14. 1D-myo-inositol 2-monophosphate + H2O => myo-inositol + phosphate (EC 3.1.3.25; RXN-7253)
   no enzyme is linked to this step in the database

Genes (7): Cucsa.193960, Cucsa.247490, Cucsa.247500, Cucsa.247510, Cucsa.383130, Cucsa.020120, Cucsa.020130

Identifier: PWY-4702
Pathway class: Phytate Degradation
Evidence in the reference record: experimental
References: PMID 10879469, 12405789

Summary (from the reference record of this pathway):
General Information: Phytate (phytic acid) is the most abundant myo-inositol phosphate (hexakisphosphate) in plant cells. Phytate serves as a storage form of myo-inositol, phosphate and mineral nutrients for utilization during seed germination and seedling growth. It is deposited within single-membrane storage organelles referred to as protein bodies and is usually present as mixed complexes with minerals (K+, Mg2+, Ca2+, Fe2+, Zn2+) known as phytin [PMID 11590064, 8744268]. Up to 80% of the total seed phosphorus is stored in phytin [PMID 15700415]. Although phytate is found in large quantities in seeds, it is also present in other plant tissues and organs such as pollen, roots, tuber and turions (for review see [PMID 14568069]). The potential of phytate to form very stable complexes with mineral and proteins confers upon this molecule its notorious antinutritional properties. Humans and monogastric animals lack the hydrolytic phytases in their digestive tract. Therefore, the high concentrations of phytate in food grains and its ability to chelate mineral cations compromise mineral absorption. Undigested phytate in animal waste also contributes to eutrophication and environmental phosphorus pollution [PMID 11590064, 11906835]. The degradation of phytate is achieved by a group of enzymes called phytases which have been mostly studied in microorganisms and plants. Phytases belong to a special class of phosphomonoesterases and are capable of initiating the stepwise release of phosphate from phytate. Phytases are used to reduce the level of phosphate pollution in areas of intensive animal production. Addition of adequate amounts of microbial phytases in animal feed improves the utilization of phosphate from phytate, allowing for a reduction in inorganic phosphate supplementation in the diets for simple-stomached animals. As a result, the fecal phosphate excretion of these animals may be reduced by up to 50%. Finally, phytases can improve the nutritional value of plant-based foods (especially grains) by increasing the availability of the minerals chelated in phytin. This Pathway in Plants: The degradation of phytate into myo-inositol phosphate intermediates and, finally, myo-inositol, is performed by phytases which catalyze the removal of all the phosphate residues of the phytate molecule in a sequential order. Each myo-inositol intermediate is released from the enzyme and may become a substrate for further hydrolysis [PMID 12405789]. To date two main types of phytases have been described: 3-phytases (myo-inositol hexakisphosphate 3-phosphorylase, EC 3.1.3.8) and 4-phytases (myo-inositol hexakisphosphate 6-phosphorylase, EC 3.1.3.26), which lead to the production of Ins(1,2,4,5,6)P5 and Ins(1,2,3,5,6)P5, respectively, from phytate. The main phytate degradation route elucidated in legumes, cereals, Saccharomyces cerevisiae and Pseudomonas, then, goes from the conversion of either of these two compounds to Ins(1,2,5,6)P4, Ins(1,2,6)P3 and Ins(1,2)P2 [PMID 12405789]. A minor route proceeds through the dephosphorylation of Ins(1,2,3,5,6)P5 to Ins(1,2,3,6)P4. This minor branch results from lesser activities from the same enzymes involved in the catalysis of the reaction of the main branch, rather than that of the activity of a different set of enzymes [PMID 12405789, 10879469]. Note on Inositol Phosphates: Inositol phosphates containing the (1,2,3)-trisphosphate cluster are iron-binding antioxidants [PMID 9034232], and Ins(1,2,3,6)P4 has a structure that is moderately effective in opening calcium channels [PMID 9160166, 8141257]. In addition, Ins(1,2,6)P3 has anti-inflammatory and antisecretory properties.
